Glycine cleavage in Chromobacterium violaceum ATCC 12472

Genome GCF_000007705.1 (Betaproteobacteria); 5 of 5 orthologous groups present.

- GcvP1, Glycine cleavage system protein P (pyridoxal-binding), N-terminal domain (COG0403; EC 1.4.4.2): CV_RS16915 (WP_011136976.1, 950 aa)
  N(6)-[(R)-lipoyl]-L-lysyl-[glycine-cleavage complex H protein] + glycine + H(+) = N(6)-[(R)-S(8)-aminomethyldihydrolipoyl]-L-lysyl-[glycine-cleavage complex H protein] + CO2
- GcvP2, Glycine cleavage system protein P (pyridoxal-binding), C-terminal domain (COG1003; EC 1.4.4.2): CV_RS16915 (WP_011136976.1, 950 aa)
  N(6)-[(R)-lipoyl]-L-lysyl-[glycine-cleavage complex H protein] + glycine + H(+) = N(6)-[(R)-S(8)-aminomethyldihydrolipoyl]-L-lysyl-[glycine-cleavage complex H protein] + CO2
- GcvT, Glycine cleavage system protein T (aminomethyltransferase) (COG0404; EC 2.1.2.10): CV_RS16925 (WP_011136978.1, 362 aa)
  N(6)-[(R)-S(8)-aminomethyldihydrolipoyl]-L-lysyl-[protein] + (6S)-5,6,7,8-tetrahydrofolate = N(6)-[(R)-dihydrolipoyl]-L-lysyl-[protein] + (6R)-5,10-methylene-5,6,7,8-tetrahydrofolate + NH4(+)
- GcvH, Glycine cleavage system protein H (lipoate-binding) (COG0509): CV_RS16920 (WP_011136977.1, 128 aa)
- Lpd, Dihydrolipoyl dehydrogenase (COG1249; EC 1.8.1.4): CV_RS02595 (WP_011134083.1, 599 aa), CV_RS05260 (WP_011134629.1, 477 aa), CV_RS09945 (WP_011135585.1, 464 aa)
  N(6)-[(R)-dihydrolipoyl]-L-lysyl-[protein] + NAD(+) = N(6)-[(R)-lipoyl]-L-lysyl-[protein] + NADH + H(+)
